Proline biosynthesis in Candidatus Competibacteraceae bacterium

Genome GCA_016699715.1 (Gammaproteobacteria); 3 of 4 orthologous groups present.

- ProB, Glutamate 5-kinase (COG0263; EC 2.7.2.11): IPM89_14840 (QQS54082.1, 376 aa)
  L-glutamate + ATP = L-glutamyl 5-phosphate + ADP
- ProA, Gamma-glutamyl phosphate reductase (COG0014; EC 1.2.1.41): IPM89_10380 (QQS53310.1, 427 aa)
  L-glutamate 5-semialdehyde + phosphate + NADP(+) = L-glutamyl 5-phosphate + NADPH + H(+)
- ProC, Pyrroline-5-carboxylate reductase (COG0345; EC 1.5.1.2): IPM89_13490 (QQS53840.1, 301 aa)
  (1) L-proline + NAD(+) = (S)-1-pyrroline-5-carboxylate + NADH + 2 H(+). (2) L-proline + NADP(+) = (S)-1-pyrroline-5-carboxylate + NADPH + 2 H(+)
Not found in this genome: OCDMu (COG2423)
